Formaldehyde degradation in Fonsecaea pedrosoi CBS 271.37

Class: One-carbon metabolism. Proteins placed by automatic annotation (unreviewed entries).

Sub-pathway: formate from formaldehyde (glutathione route)
Step 1 of 3: S-(hydroxymethyl)glutathione synthase (EC 4.4.1.22). Genes: Z517_12441 (A0A0D2DAC3)
  S-(hydroxymethyl)glutathione = glutathione + formaldehyde [RHEA:22488]
